Solute transport > channels > ligand-gated cation channel (GLR)
Eucalyptus grandis, MapMan bin assignment (PLAZA 5.0)

Identifier: 24.3.9
Parent bin: Solute transport > channels

Genes assigned to this bin (68):
- Eucgr.C00159
- Eucgr.C00161
- Eucgr.C00260
- Eucgr.C00263
- Eucgr.C01622
- Eucgr.C01849
- Eucgr.C01852
- Eucgr.C01857
- Eucgr.C01862
- Eucgr.C01868
- Eucgr.C01870
- Eucgr.C01871
- Eucgr.C01873
- Eucgr.C01874
- Eucgr.C01908
- Eucgr.C02000
- Eucgr.C02002
- Eucgr.E03161
- Eucgr.E03163
- Eucgr.J03149
- Eucgr.L00722
- Eucgr.L00724
- Eucgr.L00726
- Eucgr.L00903
- Eucgr.L00907
- Eucgr.L00908
- Eucgr.L02190
- Eucgr.L02214
- Eucgr.L02423
- Eucgr.L02629
- Eucgr.L02750
- Eucgr.L03144
- Eucgr.L03145
- Eucgr.L03706
- LOC104419046 (glutamate receptor 3.2)
- LOC104419571 (glutamate receptor 3.6)
- LOC104423259 (glutamate receptor 2.7)
- LOC104424760 (glutamate receptor 3.7)
- LOC104424761 (glutamate receptor 3.4)
- LOC104428786 (glutamate receptor 2.7)
- LOC104428788 (glutamate receptor 2.1)
- LOC104428790 (glutamate receptor 2.1)
- LOC104428791 (glutamate receptor 2.1-like)
- LOC104428943 (glutamate receptor 2.1)
- LOC104428986 (glutamate receptor 2.8)
- LOC104430403 (glutamate receptor 2.7)
- LOC104430429 (glutamate receptor 2.3)
- LOC104430661 (glutamate receptor 2.7)
- LOC104437180 (glutamate receptor 2.1)
- LOC104438745 (glutamate receptor 2.2)
- LOC104438746 (glutamate receptor 2.7)
- LOC104438749 (glutamate receptor 2.2)
- LOC104438860 (glutamate receptor 2.1)
- LOC104438861 (glutamate receptor 2.1)
- LOC104439305 (glutamate receptor 2.1)
- LOC104439406 (glutamate receptor 2.2)
- LOC104439414 (glutamate receptor 2.1)
- LOC104439415 (glutamate receptor 2.1)
- LOC104439418 (glutamate receptor 2.1)
- LOC104439680 (glutamate receptor 2.8)
- LOC104439682 (glutamate receptor 2.8)
- LOC104446865 (uncharacterized LOC104446865)
- LOC104446866 (glutamate receptor 2.9)
- LOC104446867 (glutamate receptor 2.8)
- LOC104446868 (glutamate receptor 2.9)
- LOC104446870 (glutamate receptor 2.7)
- LOC104450326 (glutamate receptor 3.3)
- LOC108958084 (glutamate receptor 2.7)
